Organism: Desulfonauticus submarinus. Proteins placed by automatic annotation (unreviewed entries).

Other members. Genes: acpP (SAMN04488516_11224, A0A1H0FG29)

Pathway: KDO(2)-lipid A biosynthesis (glycolipid biosynthesis) in Desulfonauticus submarinus.
